Organism: Chondrus crispus
Source: MapMan bin assignment (Mercator4 X4, Ensembl Plants 39)

Genes assigned to this bin (1):
- CHC_T00000097001 (hypothetical protein)

MapMan bin: Protein biosynthesis > cytosolic ribosome > small subunit (SSU) > SSU processome > Rrp9/YAO1 assembly factor
Identifier: 17.1.2.2.1
Parent bin: Protein biosynthesis > cytosolic ribosome > small subunit (SSU) > SSU processome
